Polypeptide chain elongation in Abyssicoccus albus

Class: Protein biosynthesis. Proteins placed by automatic annotation (unreviewed entries).

Other members. Genes: efp (EDD62_0718, A0A3N5BSP6)
